Organism: Onishia taeanensis. Proteins placed by automatic annotation (unreviewed entries).

Sub-pathway: isopentenyl diphosphate from 1-deoxy-D-xylulose 5-phosphate
Step 1 of 6: 1-deoxy-D-xylulose-5-phosphate reductoisomerase (EC 1.1.1.267). Genes: dxr (SAMN05216571_10251, A0A1G7P0P6)
  2-C-methyl-D-erythritol 4-phosphate + NADP(+) = 1-deoxy-D-xylulose 5-phosphate + NADPH + H(+) [RHEA:13717]
Step 2 of 6: 2-C-methyl-D-erythritol 4-phosphate cytidylyltransferase (EC 2.7.7.60). Genes: ispD (SAMN05216571_101121, A0A1G7MYA2)
  2-C-methyl-D-erythritol 4-phosphate + CTP + H(+) = 4-CDP-2-C-methyl-D-erythritol + diphosphate [RHEA:13429]
Step 3 of 6: 4-(cytidine 5'-diphospho)-2-C-methyl-D-erythritol kinase (EC 2.7.1.148). Genes: ispE (SAMN05216571_104155, A0A1G7RB29)
  4-CDP-2-C-methyl-D-erythritol + ATP = 4-CDP-2-C-methyl-D-erythritol 2-phosphate + ADP + H(+) [RHEA:18437]
Step 4 of 6: 2-C-methyl-D-erythritol 2,4-cyclodiphosphate synthase (EC 4.6.1.12). Genes: ispF (SAMN05216571_101122, A0A1G7N009)
  4-CDP-2-C-methyl-D-erythritol 2-phosphate = 2-C-methyl-D-erythritol 2,4-cyclic diphosphate + CMP [RHEA:23864]
Step 5 of 6: (E)-4-hydroxy-3-methylbut-2-enyl-diphosphate synthase (flavodoxin) (EC 1.17.7.3). Genes: ispG (SAMN05216571_10723, A0A1G7SME7)
  (2E)-4-hydroxy-3-methylbut-2-enyl diphosphate + oxidized [flavodoxin] + H2O + 2 H(+) = 2-C-methyl-D-erythritol 2,4-cyclic diphosphate + reduced [flavodoxin] [RHEA:43604]
Step 6 of 6: 4-hydroxy-3-methylbut-2-enyl diphosphate reductase (EC 1.17.7.4). Genes: ispH (SAMN05216571_11122, A0A1G7TMR1)
  isopentenyl diphosphate + 2 oxidized [2Fe-2S]-[ferredoxin] + H2O = (2E)-4-hydroxy-3-methylbut-2-enyl diphosphate + 2 reduced [2Fe-2S]-[ferredoxin] + 2 H(+) [RHEA:24488]
  dimethylallyl diphosphate + 2 oxidized [2Fe-2S]-[ferredoxin] + H2O = (2E)-4-hydroxy-3-methylbut-2-enyl diphosphate + 2 reduced [2Fe-2S]-[ferredoxin] + 2 H(+) [RHEA:24825]

Pathway: isopentenyl diphosphate biosynthesis via DXP pathway (isoprenoid biosynthesis) in Onishia taeanensis.
